Entner-Doudoroff pathway in Chelatococcus composti

Class: Carbohydrate metabolism. Proteins placed by automatic annotation (unreviewed entries).

Member: phosphogluconate dehydratase (EC 4.2.1.12). Genes: edd (HNQ73_000459, A0A841K2Y3)
  6-phospho-D-gluconate = 2-dehydro-3-deoxy-6-phospho-D-gluconate + H2O [RHEA:17277]
